# Seita.9G314000 targets

Organism: Setaria italica
Source: PlantRegMap
Method: promoter motif matches that lie in conserved elements or pass the FunTFBS conservation filter

Targets with a functional binding site (FunTFBS) (19):
Seita.1G123400, Seita.3G003200, Seita.3G021500, Seita.3G144800, Seita.3G149300, Seita.3G284700, Seita.4G059300, Seita.5G053100, Seita.5G234600, Seita.6G103500, Seita.6G235500, Seita.7G056100, Seita.7G088700, Seita.7G295800, Seita.9G078000, Seita.9G083300, Seita.9G346500, Seita.9G380000, Seita.J019300

Targets with a motif in a conserved element (97):
Seita.5G234800, Seita.4G006500, Seita.5G239900, Seita.5G156000, Seita.7G210700, Seita.3G188900, Seita.3G001900, Seita.9G346900, Seita.9G482500, Seita.3G187500, Seita.7G223700, Seita.5G243500, Seita.6G022000, Seita.4G207700, Seita.5G342000, Seita.5G277800, Seita.6G133400, Seita.2G279600, Seita.1G355700, Seita.5G309000, Seita.5G183800, Seita.1G094500, Seita.5G256200, Seita.9G174200, Seita.7G260000,
Seita.9G206900, Seita.9G451600, Seita.8G124300, Seita.2G043200, Seita.5G352900, Seita.9G576500, Seita.1G177800, Seita.6G119000, Seita.3G249800, Seita.6G010100, Seita.4G085100, Seita.5G467500, Seita.3G115700, Seita.4G104300, Seita.4G010900, Seita.7G034700, Seita.9G391500, Seita.6G144200, Seita.7G124000, Seita.2G420400, Seita.J008900, Seita.3G147200, Seita.J016600, Seita.J026200, Seita.1G164600,
Seita.5G340000, Seita.5G178600, Seita.7G328500, Seita.5G432500, Seita.7G049700, Seita.5G156100, Seita.9G221700, Seita.7G211500, Seita.7G221600, Seita.1G006100, Seita.2G050200, Seita.1G100100, Seita.6G124000, Seita.2G190700, Seita.2G424900, Seita.8G227100, Seita.5G107400, Seita.5G241500, Seita.5G418000, Seita.3G399900, Seita.7G213100, Seita.9G533900, Seita.5G045800, Seita.9G318300, Seita.1G293900,
Seita.5G282000, Seita.6G194600, Seita.5G158100, Seita.1G256300, Seita.7G127600, Seita.9G579900, Seita.3G374700, Seita.3G183600, Seita.5G073900, Seita.2G216000, Seita.5G042900, Seita.9G209000, Seita.6G053700, Seita.7G269400, Seita.2G108700, Seita.7G096900, Seita.J005200, Seita.3G015600, Seita.2G220800, Seita.6G249700, Seita.5G244000, Seita.3G002000
